Pathway: Sphingolipid metabolism - Vibrio coralliilyticus RE98
KEGG pathway vcy00600
Organism: Vibrio coralliilyticus RE98 (Prokaryotes > Bacteria > other Gammaproteobacteria > Vibrio)
Derived from the reference map by orthology, which does not show that the pathway is active here.
Class: Metabolism > Lipid metabolism

Reactions:
* Digalactosylceramide => Galactosylceramide. Digalactosylceramide + H2O <=> Galactosylceramide + D-Galactose (R04019, EC 3.2.1.22). Catalysed by alpha-galactosidase: IX92_02410; alpha-galactosidase: IX92_09895, IX92_28345.
* Lactosylceramide => Glucosylceramide. Lactosylceramide + H2O <=> Glucosylceramide + D-Galactose (R03355, EC 3.2.1.23). Catalysed by beta-galactosidase: lacZ (IX92_19655).
* Gangliotriaosylceramide-II3 sulfate => Lactosylceramide sulfate. Gangliotriaosylceramide-II3 sulfate + H2O <=> Lactosylceramide sulfate + N-Acetyl-D-galactosamine (R12963, EC 3.2.1.52). Catalysed by hexosaminidase: IX92_03110, IX92_12740, IX92_16355.
* Globoside => alpha-D-Galactosyl-(1->4)-beta-D-galactosyl-(1->4)-beta-D-glucosyl-(1<->1)-ceramide. alpha-D-Galactosyl-(1->4)-beta-D-galactosyl-(1->4)-beta-D-glucosyl-(1<->1)-ceramide + N-Acetyl-D-galactosamine <=> Globoside + H2O (R04184, EC 3.2.1.52). Catalysed by hexosaminidase: IX92_03110, IX92_12740, IX92_16355.
* alpha-D-Galactosyl-(1->4)-beta-D-galactosyl-(1->4)-beta-D-glucosyl-(1<->1)-ceramide => Lactosylceramide. alpha-D-Galactosyl-(1->4)-beta-D-galactosyl-(1->4)-beta-D-glucosyl-(1<->1)-ceramide + H2O <=> D-Galactose + Lactosylceramide (R03618, EC 3.2.1.22). Catalysed by alpha-galactosidase: IX92_02410; alpha-galactosidase: IX92_09895, IX92_28345.
* N-Acetyl-D-galactosaminyl-(N-acetylneuraminyl)-D-galactosyl-D-glucosylceramide => GM3. N-Acetyl-D-galactosaminyl-(N-acetylneuraminyl)-D-galactosyl-D-glucosylceramide + H2O <=> GM3 + N-Acetyl-D-galactosamine (R04586, EC 3.2.1.52). Catalysed by hexosaminidase: IX92_03110, IX92_12740, IX92_16355.
* GA2 => Lactosylceramide. GA2 + H2O <=> Lactosylceramide + N-Acetyl-D-galactosamine (R03492, EC 3.2.1.52). Catalysed by hexosaminidase: IX92_03110, IX92_12740, IX92_16355.
